N-acetylmuramate degradation in Carnobacterium iners

Class: Amino-sugar metabolism. Proteins placed by automatic annotation (unreviewed entries).

Member: N-acetylmuramic acid 6-phosphate etherase (EC 4.2.1.126). Genes: murQ (SAMN04488700_0955, A0A1X7MW98), murQ (SAMN04488700_1428, A0A1X7N561)
  N-acetyl-D-muramate 6-phosphate + H2O = N-acetyl-D-glucosamine 6-phosphate + (R)-lactate [RHEA:26410]
